DNA replication in Chloropsis hardwickii

Class: Genetic information processing. Proteins placed by automatic annotation (unreviewed entries).

Member: ribonucleoside-diphosphate reductase (EC 1.17.4.1). Genes: Rrm1 (CHLHAR_R01381, A0A850VFK2)
  a 2'-deoxyribonucleoside 5'-diphosphate + [thioredoxin]-disulfide + H2O = a ribonucleoside 5'-diphosphate + [thioredoxin]-dithiol [RHEA:23252]
